A KEGG organism pathway
Organism: Acidilobus sp. 7A (Prokaryotes > Archaea > Thermoproteota > Acidilobus)
The steps and any description are KEGG's general ones. This genome's genes are matched to them by orthology.

[Reaction sequence 1]
1) D-Fructose 6-phosphate <=> D-Mannose 6-phosphate. D-Mannose 6-phosphate <=> D-Fructose 6-phosphate (R00772, EC 5.3.1.8). Catalysed by glucose/mannose-6-phosphate isomerase: SE86_07210.
2) D-Mannose 6-phosphate <=> D-Mannose 1-phosphate (R01818, EC 5.4.2.8). Catalysed by phosphomannomutase / phosphoglucomutase: SE86_04385.
3) D-Mannose 1-phosphate => GDP-mannose. GTP + D-Mannose 1-phosphate <=> Diphosphate + GDP-mannose (R00885, EC 2.7.7.13). Catalysed by mannose-1-phosphate guanylyltransferase: SE86_01570.

[Further reactions]
  D-Fructose 1,6-bisphosphate => D-Fructose 6-phosphate. D-Fructose 1,6-bisphosphate + H2O <=> D-Fructose 6-phosphate + Orthophosphate (R00762, EC 3.1.3.11). Catalysed by fructose 1,6-bisphosphate aldolase/phosphatase: SE86_07315.
  D-Fructose 1,6-bisphosphate <=> D-Glyceraldehyde 3-phosphate. D-Fructose 1,6-bisphosphate <=> Glycerone phosphate + D-Glyceraldehyde 3-phosphate (R01068, EC 4.1.2.13). Catalysed by fructose 1,6-bisphosphate aldolase/phosphatase: SE86_07315.
  D-Glyceraldehyde 3-phosphate <=> Glycerone phosphate (R01015, EC 5.3.1.1). Catalysed by triosephosphate isomerase (TIM): SE86_07320.
  D-Fructose 1-phosphate <=> Glycerone phosphate + D-Glyceraldehyde (R02568, EC 4.1.2.13). Catalysed by fructose 1,6-bisphosphate aldolase/phosphatase: SE86_07315.
  L-Fuculose 1-phosphate => (S)-Lactaldehyde + Glycerone phosphate. L-Fuculose 1-phosphate <=> Glycerone phosphate + (S)-Lactaldehyde (R02262, EC 4.1.2.17). Catalysed by L-fuculose-phosphate aldolase: SE86_07600.

[Compounds on the reference map, across all species]
D-Fructose 6-phosphate; D-Fructose; GDP-mannose; Glycerone phosphate; D-Glyceraldehyde 3-phosphate; D-Mannose; (S)-Lactate; L-Sorbose; alpha-D-Glucose; D-Mannose 6-phosphate; GDP-L-fucose; D-Fructose 1,6-bisphosphate; Mannitol; (S)-Lactaldehyde; Mannan; L-Rhamnose; D-Glyceraldehyde; D-Mannose 1-phosphate; D-Mannitol 1-phosphate; beta-D-Fructose 2,6-bisphosphate; D-Sorbitol; L-Rhamnulose; GDP-D-mannuronate; L-Fucose; D-Fructose 1-phosphate; Sorbitol 6-phosphate; L-Fuculose 1-phosphate; L-Rhamnulose 1-phosphate; GDP-4-dehydro-6-deoxy-D-mannose; Fructan; D-Allose; L-Fuconate; L-Fuculose; (Alginate)n; L-Rhamnonate; L-Rhamnofuranose; 1,4-beta-D-Mannan; Sorbose 1-phosphate; D-Allose 6-phosphate; GDP-6-deoxy-D-talose; L-Fucose 1-phosphate; L-Rhamnono-1,4-lactone; GDP-6-deoxy-D-mannose; beta-D-Fructose 2-phosphate; 2-Dehydro-3-deoxy-L-fuconate; 2-Dehydro-3-deoxy-L-rhamnonate; (beta-D-Mannuronate)n; Oligouronide with 4-deoxy-alpha-L-erythro-hex-4-enopyranuronosyl group; ADP-mannose; 2-(alpha-D-Mannosyl)-3-phosphoglycerate; 2-O-(alpha-D-Mannosyl)-D-glycerate; L-Fucono-1,5-lactone; D-Allulose 6-phosphate; 2,4-Diketo-3-deoxy-L-fuconate; beta-L-Fucopyranose

Name of this pathway: Fructose and mannose metabolism - Acidilobus sp. 7A
KEGG pathway acia00051
Class: Metabolism > Carbohydrate metabolism

[Modules complete in this genome]
  GDP-Man biosynthesis, Fru-6P => GDP-Man (M01000)

[Related pathways]
  Glycolysis / Gluconeogenesis; Galactose metabolism; Amino sugar and nucleotide sugar metabolism; Pyruvate metabolism
